One subsystem of EMBL GEMs Pedobacter rhizosphaerae DSM 18610, a genome-scale metabolic model of Pedobacter rhizosphaerae DSM 18610: 22 reactions and 13 genes.
The model file names no subsystems; reactions are grouped by the subsystem or pathway that their identifiers have in BiGG, VMH, KEGG or MetaCyc, so a group may be only a fragment of its pathway.

1. Arsenate reductase, EC 1.20.4.1
   Arsenate + 2 Reduced glutathione → Arsenite + Oxidized glutathione + H2O  (cytosol)
   Genes: WP_090889996.1

2. Chloride transport out via proton antiport (2:1) (periplasm)
   H+ [cytosol] + 2 Chloride [periplasm] → 2 Chloride [cytosol] + H+ [periplasm]
   Genes: WP_090885252.1

3. Cobalt (Co+2) transport out via proton antiport (periplasm)
   Co2+ [cytosol] + H+ [periplasm] → H+ [cytosol] + Co2+ [periplasm]
   Genes: WP_090882182.1

4. Copper transport in via permease (no H+)
   Cu2+ [periplasm] → Cu2+ [cytosol]

5. Magnesium (Mg+2) ABC transporter (ubtake, periplasm), EC 3.6.3.2
   ATP [cytosol] + H2O [cytosol] + Magnesium [periplasm] → ADP [cytosol] + H+ [cytosol] + Magnesium [cytosol] + Phosphate [cytosol]
   Genes: WP_090880028.1 or WP_090880717.1

6. Manganese (Mn+2) transport out via proton antiport (periplasm)
   Mn2+ [cytosol] + H+ [periplasm] → H+ [cytosol] + Mn2+ [periplasm]
   Genes: WP_090882182.1

7. Sodium proton antiporter (H:NA is 2) (periplasm)
   Sodium [cytosol] + 2 H+ [periplasm] → 2 H+ [cytosol] + Sodium [periplasm]
   Genes: WP_090889558.1

8. Sodium transport out via proton antiport (cytoplasm to periplasm)
   Sodium [cytosol] + H+ [periplasm] → H+ [cytosol] + Sodium [periplasm]
   Genes: WP_090882574.1

9. Ammonia reversible transport (periplasm)
   Ammonium [periplasm] ⇌ Ammonium [cytosol]
   Genes: none (spontaneous)

10. Nickle (Ni+2) transport out via proton antiport (periplasm)
   Nickel [cytosol] + H+ [periplasm] → H+ [cytosol] + Nickel [periplasm]
   Genes: WP_090882182.1

11. Phosphate reversible transport via symport (periplasm)
   H+ [periplasm] + Phosphate [periplasm] ⇌ H+ [cytosol] + Phosphate [cytosol]
   Genes: WP_090880076.1

12. Sulfate transport via ABC system (periplasm), EC 3.6.3.25
   ATP [cytosol] + H2O [cytosol] + Sulfate [periplasm] → ADP [cytosol] + H+ [cytosol] + Phosphate [cytosol] + Sulfate [cytosol]

13. Thiosulfate transport via ABC system (periplasm), EC 3.6.3.25
   ATP [cytosol] + H2O [cytosol] + Thiosulfate [periplasm] → ADP [cytosol] + H+ [cytosol] + Phosphate [cytosol] + Thiosulfate [cytosol]

14. Cadmium (Cd+2) transport out via proton antiport (periplasm)
   Cadmium [cytosol] + H+ [periplasm] → H+ [cytosol] + Cadmium [periplasm]
   Genes: WP_090882182.1

15. Cadmium (+2) transport in via permease (no H+)
   Cadmium [periplasm] → Cadmium [cytosol]

16. Iron (II) transport via ABC system (periplasm)
   ATP [cytosol] + H2O [cytosol] + Fe2+ [periplasm] → ADP [cytosol] + Fe2+ [cytosol] + H+ [cytosol] + Phosphate [cytosol]
   Genes: WP_090881963.1 or WP_090883889.1

17. Iron (Fe+2) transport out via proton antiport (periplasm)
   Fe2+ [cytosol] + H+ [periplasm] → H+ [cytosol] + Fe2+ [periplasm]
   Genes: WP_090882182.1

18. Potassium transport in via proton symport (periplasm)
   H+ [periplasm] + Potassium [periplasm] → H+ [cytosol] + Potassium [cytosol]
   Genes: WP_090883266.1

19. Potassium transport out via proton antiport (periplasm)
   Potassium [cytosol] + H+ [periplasm] → H+ [cytosol] + Potassium [periplasm]
   Genes: WP_090882574.1 or WP_090883377.1

20. Zinc (Zn+2) ABC transporter, efflux (periplasm), EC 3.6.3.5
   ATP [cytosol] + H2O [cytosol] + Zinc [cytosol] → ADP [cytosol] + H+ [cytosol] + Phosphate [cytosol] + Zinc [periplasm]
   Genes: WP_090881214.1

21. Zinc transport in via permease (no H+)
   Zinc [periplasm] → Zinc [cytosol]

22. Zinc (Zn+2) transport out via proton antiport (periplasm)
   Zinc [cytosol] + H+ [periplasm] → H+ [cytosol] + Zinc [periplasm]
   Genes: WP_090882182.1

Subsystem: Inorganic Ion Transport and Metabolism